Lysine biosynthesis - Thalassomonas viridans
KEGG pathway tvd00300
Organism: Thalassomonas viridans (Prokaryotes > Bacteria > other Gammaproteobacteria > Thalassomonas)
Projected from a reference pathway through KEGG orthologs, so not all of it need apply to this organism.
Class: Metabolism > Amino acid metabolism

[Lysine biosynthesis, succinyl-DAP pathway, aspartate => lysine (module M00016, complete in this genome)]
1) L-Aspartate => 4-Phospho-L-aspartate. ATP + L-Aspartate <=> ADP + 4-Phospho-L-aspartate (R00480, EC 2.7.2.4). Catalysed by aspartate kinase: lysC (SG34_016085), SG34_024325, SG34_029145; bifunctional aspartokinase / homoserine dehydrogenase 1: thrA (SG34_004685); bifunctional aspartokinase / homoserine dehydrogenase 2: metL (SG34_026180).
2) 4-Phospho-L-aspartate => L-Aspartate 4-semialdehyde. L-Aspartate 4-semialdehyde + Orthophosphate + NADP+ <=> 4-Phospho-L-aspartate + NADPH + H+ (R02291, EC 1.2.1.11). Catalysed by aspartate-semialdehyde dehydrogenase: SG34_019615.
3) L-Aspartate 4-semialdehyde => (2S,4S)-4-Hydroxy-2,3,4,5-tetrahydrodipicolinate. L-Aspartate 4-semialdehyde + Pyruvate <=> (2S,4S)-4-Hydroxy-2,3,4,5-tetrahydrodipicolinate + H2O (R10147, EC 4.3.3.7). Catalysed by 4-hydroxy-tetrahydrodipicolinate synthase: dapA (SG34_006775), SG34_010010, SG34_011030, SG34_027245.
4) (2S,4S)-4-Hydroxy-2,3,4,5-tetrahydrodipicolinate => 2,3,4,5-Tetrahydrodipicolinate. 2,3,4,5-Tetrahydrodipicolinate + NAD+ + H2O <=> (2S,4S)-4-Hydroxy-2,3,4,5-tetrahydrodipicolinate + NADH + H+ (R04198, EC 1.17.1.8). Catalysed by 4-hydroxy-tetrahydrodipicolinate reductase: dapB (SG34_017775). Alternatively: 2,3,4,5-Tetrahydrodipicolinate + NADP+ + H2O <=> (2S,4S)-4-Hydroxy-2,3,4,5-tetrahydrodipicolinate + NADPH + H+ (R04199, EC 1.17.1.8). Catalysed by 4-hydroxy-tetrahydrodipicolinate reductase: dapB.
5) 2,3,4,5-Tetrahydrodipicolinate => N-Succinyl-2-L-amino-6-oxoheptanedioate. Succinyl-CoA + 2,3,4,5-Tetrahydrodipicolinate + H2O <=> CoA + N-Succinyl-2-L-amino-6-oxoheptanedioate (R04365, EC 2.3.1.117). Catalysed by 2,3,4,5-tetrahydropyridine-2,6-dicarboxylate N-succinyltransferase: dapD (SG34_008520), SG34_027240.
6) N-Succinyl-2-L-amino-6-oxoheptanedioate <=> N-Succinyl-LL-2,6-diaminoheptanedioate. N-Succinyl-LL-2,6-diaminoheptanedioate + 2-Oxoglutarate <=> N-Succinyl-2-L-amino-6-oxoheptanedioate + L-Glutamate (R04475, EC 2.6.1.17). Catalysed by acetylornithine/N-succinyldiaminopimelate aminotransferase: SG34_002080.
7) N-Succinyl-LL-2,6-diaminoheptanedioate => LL-2,6-Diaminoheptanedioate. N-Succinyl-LL-2,6-diaminoheptanedioate + H2O <=> Succinate + LL-2,6-Diaminoheptanedioate (R02734, EC 3.5.1.18). Catalysed by succinyl-diaminopimelate desuccinylase: dapE (SG34_012615).
8) LL-2,6-Diaminoheptanedioate <=> meso-2,6-Diaminoheptanedioate (R02735, EC 5.1.1.7). Catalysed by diaminopimelate epimerase: dapF (SG34_000660), dapF (SG34_013770).
9) meso-2,6-Diaminoheptanedioate => L-Lysine. meso-2,6-Diaminoheptanedioate <=> L-Lysine + CO2 (R00451, EC 4.1.1.20). Catalysed by diaminopimelate decarboxylase: lysA (SG34_000655), SG34_027235, SG34_030445.

[Further reactions]
* meso-2,6-Diaminoheptanedioate => UDP-N-acetylmuramoyl-L-alanyl-gamma-D-glutamyl-meso-2,6-diaminopimelate. ATP + UDP-N-acetylmuramoyl-L-alanyl-D-glutamate + meso-2,6-Diaminoheptanedioate <=> ADP + Orthophosphate + UDP-N-acetylmuramoyl-L-alanyl-gamma-D-glutamyl-meso-2,6-diaminopimelate (R02788, EC 6.3.2.13). Catalysed by UDP-N-acetylmuramoyl-L-alanyl-D-glutamate--2,6-diaminopimelate ligase: SG34_003555.
* UDP-N-acetylmuramoyl-L-alanyl-gamma-D-glutamyl-meso-2,6-diaminopimelate => UDP-N-acetylmuramoyl-L-alanyl-D-glutamyl-6-carboxy-L-lysyl-D-alanyl-D-alanine. ATP + UDP-N-acetylmuramoyl-L-alanyl-gamma-D-glutamyl-meso-2,6-diaminopimelate + D-Alanyl-D-alanine <=> ADP + Orthophosphate + UDP-N-acetylmuramoyl-L-alanyl-D-glutamyl-6-carboxy-L-lysyl-D-alanyl-D-alanine (R04617, EC 6.3.2.10). Catalysed by UDP-N-acetylmuramoyl-tripeptide--D-alanyl-D-alanine ligase: murF (SG34_003560).
* L-Homoserine <=> L-Aspartate 4-semialdehyde. L-Homoserine + NAD+ <=> L-Aspartate 4-semialdehyde + NADH + H+ (R01773, EC 1.1.1.3). Catalysed by bifunctional aspartokinase / homoserine dehydrogenase 1: thrA; bifunctional aspartokinase / homoserine dehydrogenase 2: metL.
* L-Homoserine <=> L-Aspartate 4-semialdehyde. L-Homoserine + NADP+ <=> L-Aspartate 4-semialdehyde + NADPH + H+ (R01775, EC 1.1.1.3). Catalysed by bifunctional aspartokinase / homoserine dehydrogenase 1: thrA; bifunctional aspartokinase / homoserine dehydrogenase 2: metL.

[Modules complete in this genome]
* Lysine biosynthesis, succinyl-DAP pathway, aspartate => lysine (M00016)
